Organism: Lonicera japonica
Source: MapMan bin assignment (PLAZA 5.0)

Genes assigned to this bin (1):
- Lj2C1154T3

MapMan bin: Cell cycle organisation > DNA replication > preinitiation > helicase auxiliary factor (CDT1)
Identifier: 13.2.1.3
Parent bin: Cell cycle organisation > DNA replication > preinitiation
